# beta-Lactam resistance - Methylomonas koyamae
KEGG pathway mko01501
Organism: Methylomonas koyamae (Prokaryotes > Bacteria > other Gammaproteobacteria > Methylomonas)
Projected from a reference pathway through KEGG orthologs, so not all of it need apply to this organism.
Class: Human Diseases > Drug resistance: antimicrobial

The beta-lactam antibiotics are the most widely used group of antibiotics, which exert their effect by interfering with the structural crosslinking of peptidoglycans in bacterial cell walls. Over the past decades, a rapid increase in the number of beta-lactam-resistant clinical isolates is observed. Bacterial resistance to beta-lactam antibiotics can be achieved by any of the following strategies: producing inactivating enzymes called beta-lactamases, altering the beta-lactam targets of penicillin-binding proteins (PBPs), reducing transport of beta-lactams into the periplasmic space via changes in porins, and using the mechanisms for exclusion of beta-lactams by way of efflux pumps. Resistance may result from intrinsic properties of organisms, through gene mutations, and through plasmid- and transposon-specified genes.

Interactions and regulation (reference wiring, genes placed by orthology):
* beta-lactamase [oxa] inhibits beta-Lactam antibiotics.
* beta-Lactam antibiotics inhibits MKLM6_4008 [mrcA], MKLM6_3699 [mrdA], MKLM6_4023 [ftsI] and the complex of MKLM6_0331 [acrB] group (MKLM6_0331 [acrB], MKLM6_1552 [acrB], MKLM6_2140 [acrB], MKLM6_2849 [acrB]) + MKLM6_0332 [acrA] group (MKLM6_0332 [acrA], MKLM6_1226 [acrA], MKLM6_1551 [acrA], MKLM6_2139 [acrA], MKLM6_2848 [acrA]) + MKLM6_1225 [tolC] group (MKLM6_1225 [tolC], MKLM6_2186 [tolC], MKLM6_3536 [tolC], MKLM6_3562 [tolC], MKLM6_0403 [oprM], MKLM6_1791 [oprM], MKLM6_2850 [oprM], MKLM6_3060 [oprM], MKLM6_3352 [oprM]).
* beta-Lactam antibiotics indirectly activates MKLM6_4010 [ampG].
* MKLM6_4010 [ampG] indirectly activates MKLM6_2453 [nagZ].

Genes:
* MKLM6_4010: AmpG family muropeptide MFS transporter [K08218]
* MKLM6_2453: beta-hexosaminidase [K01207; EC 3.2.1.52]
* MKLM6_0332: efflux transporter periplasmic adaptor subunit [K03585]
* MKLM6_1226: RND transporter [K03585]
* MKLM6_1551: RND transporter [K03585]
* MKLM6_2139: efflux transporter periplasmic adaptor subunit [K03585]
* MKLM6_2848: efflux transporter periplasmic adaptor subunit [K03585]
* MKLM6_0331: ACR/RND family transmembrane transporter [K18138]
* MKLM6_1227: acriflavine resistance protein
* MKLM6_1552: acriflavin resistance protein [K18138]
* MKLM6_2140: Acriflavin resistance protein [K18138]
* MKLM6_2849: multidrug transporter AcrB [K18138]
* MKLM6_0403: transporter [K18139]
* MKLM6_1791: RND transporter [K18139]
* MKLM6_2850: RND transporter [K18139]
* MKLM6_3060: RND transporter [K18139]
* MKLM6_3352: RND transporter [K18139]
* MKLM6_1225: transporter [K12340]
* MKLM6_2186: channel protein TolC [K12340]
* MKLM6_3536: transporter [K12340]
* MKLM6_3562: type I secretion protein TolC [K12340]
* MKLM6_4008: peptidase [K05366; EC 2.4.99.28, 3.4.16.4]
* MKLM6_3699: penicillin-binding protein 2 [K05515; EC 3.4.16.4]
* MKLM6_4023: cell division protein [K03587; EC 3.4.16.4]
* MKLM6_1119: class
* beta-lactamase: beta-lactamase class D [K17838; EC 3.5.2.6]
* [EC:3.5.2.6]
